Organism: Gemmata obscuriglobus. Proteins placed by automatic annotation (unreviewed entries).

Other members. Genes: C1280_18380 (A0A2Z3GWE1), C1280_11220 (A0A2Z3H1T7), C1280_15490 (A0A2Z3H964), C1280_23605 (A0A2Z3HEJ7)

Pathway: hopanoid biosynthesis (secondary metabolite biosynthesis) in Gemmata obscuriglobus.
